RNA processing > mRNA silencing > miRNA pathway > DCL1-HYL1 miRNA biogenesis complex > component SERRATE
Tripterygium wilfordii, MapMan bin assignment (PLAZA 5.0)

Identifier: 16.9.2.1.3
Parent bin: RNA processing > mRNA silencing > miRNA pathway > DCL1-HYL1 miRNA biogenesis complex

Genes assigned to this bin (3):
- TWI31G0528
- TWI75G1610
- TWI79G1622
